Pyruvate metabolism in Lactobacillus intestinalis ERR2221123
Subsystem of AGORA2 Lactobacillus intestinalis ERR2221123, a genome-scale metabolic model of Lactobacillus intestinalis ERR2221123, version 2.01. It holds 13 reactions and 16 genes.
Reactions are grouped by the subsystem they have in other AGORA2 strains.

- Acetaldehyde + CoA + NAD+ <-> Acetyl-CoA + H+ + NADH in the cytoplasm. acetaldehyde dehydrogenase (acetylating) (EC 1.2.1.10), encoded by ERR2221123.contigs.RAST.CDS.77.
- Acetyl-CoA + phosphate <-> Acetyl phosphate + CoA in the cytoplasm. phosphotransacetylase (EC 2.3.1.8), encoded by ERR2221123.contigs.RAST.CDS.576.
- Acetate + ATP <-> Acetyl phosphate + ADP in the cytoplasm. acetate kinase (EC 2.7.2.1), encoded by ERR2221123.contigs.RAST.CDS.535.
- D-Glyceraldehyde + H+ + NADH <-> Glycerol + NAD+ in the cytoplasm. alcohol dehydrogenase (glycerol) (EC 1.1.1.1), encoded by ERR2221123.contigs.RAST.CDS.1849 or ERR2221123.contigs.RAST.CDS.1851 or ERR2221123.contigs.RAST.CDS.1850 or ERR2221123.contigs.RAST.CDS.1551 or ERR2221123.contigs.RAST.CDS.77.
- 2 Ferricytochrome c + D-lactate -> 2 Ferrocytochrome C + 2 H+ + Pyruvate in the cytoplasm. D-Lactate dehydrogenase irreversible (EC 1.1.2.4, 1.1.2.5), encoded by ERR2221123.contigs.RAST.CDS.117.
- D-lactate + NAD+ <-> H+ + NADH + Pyruvate in the cytoplasm. D-Lactate Dehydrogenase (EC 1.1.1.28), encoded by ERR2221123.contigs.RAST.CDS.117.
- H+ + O2 + phosphate + Pyruvate -> Acetyl phosphate + CO2 + Hydrogen peroxide in the cytoplasm. pyruvate oxidase (EC 1.2.3.3), encoded by ERR2221123.contigs.RAST.CDS.874.
- D-lactate + Ubiquinone-8 -> Pyruvate + Ubiquinol-8 in the cytoplasm. D-lactate dehydrogenase (EC 1.1.2.4), encoded by ERR2221123.contigs.RAST.CDS.117.
- 2 Ferricytochrome c + L-lactate -> 2 Ferrocytochrome C + 2 H+ + Pyruvate in the cytoplasm. L-Lactate dehydrogenase, irreversible, encoded by ERR2221123.contigs.RAST.CDS.771 or ERR2221123.contigs.RAST.CDS.1298 or ERR2221123.contigs.RAST.CDS.608.
- L-lactate + Ubiquinone-8 -> Pyruvate + Ubiquinol-8 in the cytoplasm. L-Lactate dehydrogenase (ubiquinone) (EC 1.1.2.3), encoded by ERR2221123.contigs.RAST.CDS.771 or ERR2221123.contigs.RAST.CDS.608 or ERR2221123.contigs.RAST.CDS.1298.
- L-lactate + Menaquinone 8 -> Menaquinol 8 + Pyruvate in the cytoplasm. L-Lactate dehydrogenase (menaquinone) (EC 1.1.2.3), encoded by ERR2221123.contigs.RAST.CDS.771 or ERR2221123.contigs.RAST.CDS.1298 or ERR2221123.contigs.RAST.CDS.608.
- H+ + Oxaloacetate + phosphate <-> CO2 + H2O + Phosphoenolpyruvate in the cytoplasm. phosphoenolpyruvate carboxylase, reversible (EC 4.1.1.31), encoded by ERR2221123.contigs.RAST.CDS.322.
- glycerone + Phosphoenolpyruvate -> Dihydroxyacetone phosphate + Pyruvate in the cytoplasm. Dihydroxyacetone phosphotransferase (EC 2.7.1.121), encoded by ERR2221123.contigs.RAST.CDS.1515 or ERR2221123.contigs.RAST.CDS.1515 or ERR2221123.contigs.RAST.CDS.1516 or ERR2221123.contigs.RAST.CDS.1517.

Genes: ERR2221123.contigs.RAST.CDS.77, ERR2221123.contigs.RAST.CDS.535, ERR2221123.contigs.RAST.CDS.1849, ERR2221123.contigs.RAST.CDS.1851, ERR2221123.contigs.RAST.CDS.1850, ERR2221123.contigs.RAST.CDS.1551, ERR2221123.contigs.RAST.CDS.1515, ERR2221123.contigs.RAST.CDS.1516, ERR2221123.contigs.RAST.CDS.1517, ERR2221123.contigs.RAST.CDS.117, ERR2221123.contigs.RAST.CDS.771, ERR2221123.contigs.RAST.CDS.1298, ERR2221123.contigs.RAST.CDS.608, ERR2221123.contigs.RAST.CDS.322, ERR2221123.contigs.RAST.CDS.576, ERR2221123.contigs.RAST.CDS.874